Organism: Saccharomyces cerevisiae

Inferred computationally, by protein orthology, from the curated human pathway; names of forms and residue numbers follow that pathway's proteins.

Steps in order:

Step 1: HSP70 binds to HSP40:nascent protein
Reaction: HSP70:ATP + HSP40:nascent protein -> HSP40:HSP70:ATP:nascent protein
Takes place in: cytosol
Where:
  HSP70:ATP = complex of ATP, HSP70 proteins
  HSP70 proteins = any of Homologues of HSPA8, SSA2(2-641), Homologues of HSPA1L, Homologues of HSPA2
  Homologues of HSPA8 = any of SSA3(2-646), SSA1(2-646), SSA2(2-646), HSPA8 (SSB1), SSA4(2-646), SSZ1(2-646), HSPA8 (SSB2)
  Homologues of HSPA1L = any of SSA3(1-641), SSA1(1-641), SSA2(1-641), HSPA1L (SSB1), SSA4(1-641), SSZ1(1-641), HSPA1L (SSB2)
  Homologues of HSPA2 = any of SSA3(1-639), SSA1(1-639), SSA2(1-639), HSPA2 (SSB1), SSA4(1-639), SSZ1(1-639), HSPA2 (SSB2)
  HSP40:nascent protein = complex of HSP40s, nascent polypeptide with signal sequence
  HSP40s = any of DNAJA4 dimer, DNAJA1 dimer, DNAJA2 dimer, DNAJB1 dimer
  DNAJA4 dimer = complex of 2 Homologues of DNAJA4
  Homologues of DNAJA4 = any of DNAJA4 (YDJ1), APJ1(1-394)
  DNAJA1 dimer = complex of 2 DNAJA4 (YDJ1)
  DNAJA2 dimer = complex of 2 Homologues of DNAJA2
  Homologues of DNAJA2 = any of DNAJA2 (YDJ1), APJ1(1-409)
  DNAJB1 dimer = complex of 2 SIS1
  HSP40:HSP70:ATP:nascent protein = complex of HSP40s, ATP, nascent polypeptide with signal sequence, HSP70 proteins
Evidence (PubMed): 24012426, 12718535, 23123194, 23708608, 9873016, 25058147, 17544402, 20072699, 18215318
Next: step 2

Step 2: ATP hydrolysis by HSP70
Reaction: HSP40:HSP70:ATP:nascent protein -> Pi + HSP40:HSP70:ADP:nascent protein
Takes place in: cytosol
Catalysed by: HSP40:HSP70:ATP:nascent protein, ATP hydrolysis activity (active unit: HSP70 proteins) (EC 3.6.1.3)
Positive regulators: HSP40s
Where:
  HSP40:HSP70:ADP:nascent protein = complex of HSP40s, nascent polypeptide with signal sequence, ADP, HSP70 proteins
Evidence (PubMed): 24012426, 10742174, 17434124, 9585559, 23123194, 23708608, 8151709, 9873016, 16307916, 10318904, 25058147, 18550409, 12356325, 10194333, 18215318, 12718535, 10876246, 8626673, 17904512, 12718534, 20072699, 16455491, 19439666
Next: step 3

Step 3: STIP1(HOP) binds HSP90 and HSP70:HSP40:nascent protein
Reaction: HSP90 dimer + HSP40:HSP70:ADP:nascent protein + STI1 -> HSP40s + HSP90:STIP1:HSP70:nascent protein
Takes place in: cytosol
Where:
  HSP90 dimer = any of HSP90, HSP90-beta dimer
  HSP90 = complex of 2 Homologues of HSP90AA1
  Homologues of HSP90AA1 = any of HSP90AA1 (HSP82), HSP90AA1 (HSC82)
  HSP90-beta dimer = complex of 2 HSP90AB1 (HSP82)
  HSP90:STIP1:HSP70:nascent protein = complex of HSP90 dimer, STI1, HSP70:ADP:nascent protein
  HSP70:ADP:nascent protein = complex of nascent polypeptide with signal sequence, HSP70:ADP
  HSP70:ADP = complex of ADP, HSP70 proteins
Evidence (PubMed): 16452615, 12161444, 22227520, 21700222, 10786835, 25407331, 19866486, 14627198, 22011577
Next: step 4

Step 4: ATP binding to HSP90 triggers conformation change
Reaction: ATP + HSP90:STIP1:HSP70:nascent protein -> HSP90:ATP:STIP1:HSP70:nascent protein
Takes place in: cytosol
Where:
  HSP90:ATP:STIP1:HSP70:nascent protein = complex of HSP90 dimer:ATP:nascent protein, HSP70:ADP, STI1
  HSP90 dimer:ATP:nascent protein = complex of ATP, nascent polypeptide with signal sequence, HSP90 dimer
Evidence (PubMed): 12667448, 21840346, 21700222, 18511558, 9817749, 21183720, 16625188, 9108479, 15039704, 22318716, 16756493, 9230303, 10944121, 25407331, 23806880, 11050175, 9295332, 21414251

Genes (13): APJ1, HSC82, HSP82, SIS1, SSA1, SSA2, SSA3, SSA4, SSB1, SSB2, SSZ1, STI1, YDJ1

Pathway: HSP90 chaperone cycle for SHRs
Reactome R-SCE-3371497; GO: cellular response to steroid hormone stimulus (GO:0071383)

Part of: Cellular responses to stress

Evidence (PubMed): 12161444, 21170051, 22955504, 9950689, 1612132, 20006655, 7495692, 16388893, 10076994, 20837101, 10935541, 10770489, 17446698, 18406276, 11809754, 23806880, 10918302, 17464358